# Lipopolysaccharide biosynthesis - Sulfidibacter corallicola
KEGG pathway scor00540
Organism: Sulfidibacter corallicola (Prokaryotes > Bacteria > Acidobacteriota > Sulfidibacter)
The steps and any description are KEGG's general ones. This genome's genes are matched to them by orthology.
Class: Metabolism > Glycan biosynthesis and metabolism

KDO2-lipid A biosynthesis, Raetz pathway, LpxL-LpxM type (module M00060, partly present):
(1) UDP-N-acetyl-alpha-D-glucosamine => UDP-3-O-(3-hydroxytetradecanoyl)-N-acetylglucosamine. (3R)-3-Hydroxytetradecanoyl-[acyl-carrier protein] + UDP-N-acetyl-alpha-D-glucosamine <=> Acyl-carrier protein + UDP-3-O-(3-hydroxytetradecanoyl)-N-acetylglucosamine (R04567, EC 2.3.1.129). Catalysed by UDP-N-acetylglucosamine acyltransferase: lpxA (J3U87_13965).
(2) UDP-3-O-(3-hydroxytetradecanoyl)-N-acetylglucosamine => UDP-3-O-(3-hydroxytetradecanoyl)-D-glucosamine. UDP-3-O-(3-hydroxytetradecanoyl)-N-acetylglucosamine + H2O <=> UDP-3-O-(3-hydroxytetradecanoyl)-D-glucosamine + Acetate (R04587, EC 3.5.1.108). Catalysed by UDP-3-O-[3-hydroxymyristoyl] N-acetylglucosamine deacetylase: J3U87_21255.
(3) UDP-3-O-(3-hydroxytetradecanoyl)-D-glucosamine => UDP-2,3-bis(3-hydroxytetradecanoyl)glucosamine. UDP-3-O-(3-hydroxytetradecanoyl)-D-glucosamine + (3R)-3-Hydroxytetradecanoyl-[acyl-carrier protein] <=> UDP-2,3-bis(3-hydroxytetradecanoyl)glucosamine + Acyl-carrier protein (R04550, EC 2.3.1.191). Catalysed by UDP-3-O-[3-hydroxymyristoyl] glucosamine N-acyltransferase: lpxD (J3U87_13975).
(4) UDP-2,3-bis(3-hydroxytetradecanoyl)glucosamine => Lipid X. UDP-2,3-bis(3-hydroxytetradecanoyl)glucosamine + H2O <=> UMP + Lipid X (R04549, EC 3.6.1.54). Catalysed by UDP-2,3-diacylglucosamine hydrolase: J3U87_17720.
(5) UDP-2,3-bis(3-hydroxytetradecanoyl)glucosamine + Lipid X => Lipid A disaccharide. UDP-2,3-bis(3-hydroxytetradecanoyl)glucosamine + Lipid X <=> UDP + Lipid A disaccharide (R04606, EC 2.4.1.182). Catalysed by lipid-A-disaccharide synthase: lpxB (J3U87_16520).
(6) Lipid A disaccharide => 2,3,2'3'-Tetrakis(3-hydroxytetradecanoyl)-D-glucosaminyl-1,6-beta-D-glucosamine 1,4'-bisphosphate. ATP + Lipid A disaccharide <=> ADP + 2,3,2'3'-Tetrakis(3-hydroxytetradecanoyl)-D-glucosaminyl-1,6-beta-D-glucosamine 1,4'-bisphosphate (R04657, EC 2.7.1.130). Catalysed by tetraacyldisaccharide 4'-kinase: lpxK (J3U87_10310).
(7) 2,3,2'3'-Tetrakis(3-hydroxytetradecanoyl)-D-glucosaminyl-1,6-beta-D-glucosamine 1,4'-bisphosphate => 3-Deoxy-D-manno-octulosonyl-lipid IV(A). 2,3,2'3'-Tetrakis(3-hydroxytetradecanoyl)-D-glucosaminyl-1,6-beta-D-glucosamine 1,4'-bisphosphate + CMP-3-deoxy-D-manno-octulosonate <=> 3-Deoxy-D-manno-octulosonyl-lipid IV(A) + CMP (R04658, EC 2.4.99.12). Catalysed by 3-deoxy-D-manno-octulosonic-acid transferase: J3U87_09500.
(8) 3-Deoxy-D-manno-octulosonyl-lipid IV(A) => KDO2-lipid IVA. 3-Deoxy-D-manno-octulosonyl-lipid IV(A) + CMP-3-deoxy-D-manno-octulosonate <=> KDO2-lipid IVA + CMP (R05074, EC 2.4.99.13). Catalysed by 3-deoxy-D-manno-octulosonic-acid transferase: J3U87_09500.
(9) KDO2-lipid IVA => Lauroyl-KDO2-lipid IV(A). Dodecanoyl-[acyl-carrier protein] + KDO2-lipid IVA <=> Lauroyl-KDO2-lipid IV(A) + Acyl-carrier protein (R05146, EC 2.3.1.241). Catalysed by Kdo2-lipid IVA lauroyltransferase/acyltransferase: J3U87_11275.
(10) Lauroyl-KDO2-lipid IV(A) => KDO2-lipid A. Reaction R05075. No gene is listed for this step.

Further reactions:
Lipid IVB => Deacyl-lipid IVB. Lipid IVB + H2O <=> Deacyl-lipid IVB + (R)-3-Hydroxymyristic acid (R12198, EC 3.1.1.-). Catalysed by lipid A 3-O-deacylase: J3U87_02400.
2,3,2'3'-Tetrakis(3-hydroxytetradecanoyl)-D-glucosaminyl-1,6-beta-D-glucosamine 1,4'-bisphosphate => Deacyl-lipid IVA. 2,3,2'3'-Tetrakis(3-hydroxytetradecanoyl)-D-glucosaminyl-1,6-beta-D-glucosamine 1,4'-bisphosphate + H2O <=> Deacyl-lipid IVA + (R)-3-Hydroxymyristic acid (R12199, EC 3.1.1.-). Catalysed by lipid A 3-O-deacylase: J3U87_02400.
3-Deoxy-D-manno-octulosonyl-lipid IV(A) => 4-O-Phospho-alpha-Kdo-(2->6)-lipid IVA. 3-Deoxy-D-manno-octulosonyl-lipid IV(A) + ATP <=> 4-O-Phospho-alpha-Kdo-(2->6)-lipid IVA + ADP (R09767, EC 2.7.1.166). Catalysed by 3-deoxy-D-manno-octulosonic acid kinase: J3U87_07070.
D-Arabinose 5-phosphate => 3-Deoxy-D-manno-octulosonate 8-phosphate. 3-Deoxy-D-manno-octulosonate 8-phosphate + Orthophosphate <=> Phosphoenolpyruvate + D-Arabinose 5-phosphate + H2O (R03254, EC 2.5.1.55). Catalysed by 2-dehydro-3-deoxyphosphooctonate aldolase (KDO 8-P synthase): kdsA (J3U87_05885).
3-Deoxy-D-manno-octulosonate 8-phosphate => 3-Deoxy-D-manno-octulosonate. 3-Deoxy-D-manno-octulosonate 8-phosphate + H2O <=> 3-Deoxy-D-manno-octulosonate + Orthophosphate (R03350, EC 3.1.3.45). Catalysed by 3-deoxy-D-manno-octulosonate 8-phosphate phosphatase (KDO 8-P phosphatase): J3U87_09050.
3-Deoxy-D-manno-octulosonate => CMP-3-deoxy-D-manno-octulosonate. CTP + 3-Deoxy-D-manno-octulosonate <=> Diphosphate + CMP-3-deoxy-D-manno-octulosonate (R03351, EC 2.7.7.38). Catalysed by 3-deoxy-manno-octulosonate cytidylyltransferase (CMP-KDO synthetase): kdsB (J3U87_05895).
Sedoheptulose 7-phosphate <=> D-glycero-beta-D-manno-Heptose 7-phosphate (R05645, EC 5.3.1.28). Catalysed by D-sedoheptulose 7-phosphate isomerase: gmhA (J3U87_18690), J3U87_13605.
D-glycero-beta-D-manno-Heptose 7-phosphate => D-glycero-beta-D-manno-Heptose 1,7-bisphosphate. ATP + D-glycero-beta-D-manno-Heptose 7-phosphate <=> ADP + D-glycero-beta-D-manno-Heptose 1,7-bisphosphate (R05646, EC 2.7.1.167). Catalysed by D-glycero-beta-D-manno-heptose-7-phosphate kinase: rfaE1 (J3U87_26330).
D-glycero-beta-D-manno-Heptose 1,7-bisphosphate => D-glycero-beta-D-manno-Heptose 1-phosphate. D-glycero-beta-D-manno-Heptose 1,7-bisphosphate + H2O <=> D-glycero-beta-D-manno-Heptose 1-phosphate + Orthophosphate (R05647, EC 3.1.3.82). Catalysed by D-glycero-D-manno-heptose 1,7-bisphosphate phosphatase: J3U87_13600, J3U87_13805.
D-glycero-beta-D-manno-Heptose 1-phosphate => ADP-D-glycero-beta-D-manno-heptose. ATP + D-glycero-beta-D-manno-Heptose 1-phosphate <=> Diphosphate + ADP-D-glycero-beta-D-manno-heptose (R05644, EC 2.7.7.70). Catalysed by D-glycero-beta-D-manno-heptose 1-phosphate adenylyltransferase: rfaE2 (J3U87_20380).
ADP-D-glycero-beta-D-manno-heptose <=> ADP-L-glycero-beta-D-manno-heptose (R05176, EC 5.1.3.20). Catalysed by ADP-L-glycero-D-manno-heptose 6-epimerase: rfaD (J3U87_19530), J3U87_13565.
Sedoheptulose 7-phosphate <=> D-glycero-alpha-D-manno-Heptose 7-phosphate (R09769, EC 5.3.1.28). Catalysed by D-sedoheptulose 7-phosphate isomerase: gmhA, J3U87_13605.
D-glycero-alpha-D-manno-Heptose 1,7-bisphosphate => D-glycero-alpha-D-manno-Heptose 1-phosphate. D-glycero-alpha-D-manno-Heptose 1,7-bisphosphate + H2O <=> D-glycero-alpha-D-manno-Heptose 1-phosphate + Orthophosphate (R09771, EC 3.1.3.83). Catalysed by D-glycero-D-manno-heptose 1,7-bisphosphate phosphatase: J3U87_13600, J3U87_13805.
Octadecanoyl-[acyl-carrier protein] + H. pylori KDO2-lipid IVA <=> Stearoyl-KDO2-lipid IVA + Acyl-carrier protein (R12193, EC 2.3.1.-). Catalysed by Kdo2-lipid IVA lauroyltransferase/acyltransferase: J3U87_11275.
D-Arabinose 5-phosphate <=> D-Ribulose 5-phosphate (R01530, EC 5.3.1.13). Catalysed by arabinose-5-phosphate isomerase: J3U87_05880.
3-Deoxy-D-manno-octulosonyl-lipid IV(A) + CMP-3-deoxy-D-manno-octulosonate <=> Di[3-deoxy-D-manno-octulosonyl]-lipid IV(A) + CMP (R06285, EC 2.4.99.13). Catalysed by 3-deoxy-D-manno-octulosonic-acid transferase: J3U87_09500.

Other genes on the map:
J3U87_09740: glycosyltransferase family 9 protein [K02841; EC 2.4.99.23]
waaF (J3U87_09735): lipopolysaccharide heptosyltransferase II [K02843; EC 2.4.99.24]
